Clostridium perfringens FORC_003
================================

Carbohydrate-active enzymes of this genome, by CAZy family (locus or protein name [GenBank protein]).
Taxonomy ID: 1502
Lineage: cellular organisms; Bacteria; Bacillati; Bacillota; Clostridia; Eubacteriales; Clostridiaceae; Clostridium
Glycoside Hydrolases (GH) in 67 proteins; GlycosylTransferases (GT) in 34 proteins; Carbohydrate Esterases (CE) in 9 proteins; Carbohydrate-Binding Modules (CBM) in 28 proteins

GH1
  FORC3_2530 [ALG49907.1]
GH2
  FORC3_0766 [ALG48143.1]
  FORC3_1452 [ALG48829.1]
  FORC3_0832 [ALG48209.1]
  FORC3_0151 [ALG47528.1]
GH3
  FORC3_0273 [ALG47650.1]
  FORC3_0158 [ALG47535.1]
GH4
  FORC3_0205 [ALG47582.1]
GH13
  FORC3_0426 [ALG47803.1]
GH16
  FORC3_1056 [ALG48433.1]
GH20
  FORC3_1165 [ALG48542.1]
  FORC3_1040 [ALG48417.1]
GH23
  FORC3_2218 [ALG49595.1]
GH25
  FORC3_1503 [ALG48880.1]
  FORC3_0390 [ALG47767.1]
  FORC3_1990 [ALG49367.1]
GH29
  FORC3_0663 [ALG48040.1]
  FORC3_0333 [ALG47710.1]
GH29+CBMnc
  FORC3_2106 [ALG49483.1]
GH31
  FORC3_2303 [ALG49680.1]
  FORC3_0850 [ALG48227.1]
  FORC3_2560 [ALG49937.1]
GH31+CBM32+CBM32
  FORC3_1263 [ALG48640.1]
GH32
  FORC3_1711 [ALG49088.1]
  FORC3_0979 [ALG48356.1]
GH33
  FORC3_0922 [ALG48299.1]
GH36
  FORC3_0334 [ALG47711.1]
  FORC3_0382 [ALG47759.1]
  FORC3_0514 [ALG47891.1]
GH38
  FORC3_2307 [ALG49684.1]
  FORC3_1600 [ALG48977.1]
  FORC3_0855 [ALG48232.1]
GH42
  FORC3_0172 [ALG47549.1]
GH65
  FORC3_1054 [ALG48431.1]
GH73
  FORC3_p048 [ALG50314.1]
  FORC3_1402 [ALG48779.1]
  FORC3_0623 [ALG48000.1]
GH77
  FORC3_2559 [ALG49936.1]
GH84
  FORC3_1464 [ALG48841.1]
GH84+CBM32
  FORC3_1405 [ALG48782.1]
GH84+CBM32+CBM32
  FORC3_0878 [ALG48255.1]
  FORC3_0197 [ALG47574.1]
GH85+CBM32
  FORC3_0297 [ALG47674.1]
  FORC3_0821 [ALG48198.1]
GH95+CBM51
  FORC3_2105 [ALG49482.1]
GH101
  FORC3_0689 [ALG48066.1]
GH112
  FORC3_0569 [ALG47946.1]
GH123
  FORC3_1451 [ALG48828.1]
GH125
  FORC3_0433 [ALG47810.1]
GH126
  FORC3_2217 [ALG49594.1]
GH133
  FORC3_2557 [ALG49934.1]
GH190
  FORC3_2778 [ALG50155.1]
GHnc
  FORC3_0036 [ALG47413.1]
GT2
  FORC3_0500 [ALG47877.1]
  FORC3_0613 [ALG47990.1]
  FORC3_0487 [ALG47864.1]
  FORC3_0483 [ALG47860.1]
  FORC3_0715 [ALG48092.1]
  FORC3_2298 [ALG49675.1]
GT4
  FORC3_1330 [ALG48707.1]
  FORC3_0486 [ALG47863.1]
  FORC3_0497 [ALG47874.1]
  FORC3_0481 [ALG47858.1]
  FORC3_0480 [ALG47857.1]
  FORC3_0619 [ALG47996.1]
  FORC3_0498 [ALG47875.1]
  FORC3_2444 [ALG49821.1]
  FORC3_0485 [ALG47862.1]
  FORC3_2448 [ALG49825.1]
  FORC3_0488 [ALG47865.1]
GT5
  FORC3_0070 [ALG47447.1]
GT26
  FORC3_2101 [ALG49478.1]
GT28
  FORC3_2289 [ALG49666.1]
  FORC3_0710 [ALG48087.1]
  FORC3_2431 [ALG49808.1]
GT35
  FORC3_2558 [ALG49935.1]
  FORC3_0071 [ALG47448.1]
GT51
  FORC3_2189 [ALG49566.1]
GT119
  FORC3_2090 [ALG49467.1]
  FORC3_2361 [ALG49738.1]
  FORC3_0359 [ALG47736.1]
GT122
  FORC3_0499 [ALG47876.1]
  FORC3_0484 [ALG47861.1]
GTnc
  FORC3_0279 [ALG47656.1]
  FORC3_2100 [ALG49477.1]
  FORC3_0278 [ALG47655.1]
  FORC3_0281 [ALG47658.1]
CE4
  FORC3_0829 [ALG48206.1]
  FORC3_2098 [ALG49475.1]
  FORC3_2139 [ALG49516.1]
  FORC3_1685 [ALG49062.1]
  FORC3_1730 [ALG49107.1]
  FORC3_1658 [ALG49035.1]
  FORC3_1788 [ALG49165.1]
CE7
  FORC3_1774 [ALG49151.1]
CE9
  FORC3_2401 [ALG49778.1]
CBM32+CBM32+CBM51+CBM51
  FORC3_1466 [ALG48843.1]
CBM32+CBM32+GH20+CBM32
  FORC3_1551 [ALG48928.1]
CBM32+CBM40+GH33
  FORC3_0555 [ALG47932.1]
CBM32+GH16
  FORC3_0383 [ALG47760.1]
CBM32+GH36+CBM32
  FORC3_1450 [ALG48827.1]
CBM32+GH89+CBM32+CBM32+CBM32+CBM32+CBM32
  FORC3_0865 [ALG48242.1]
CBM34+GH13
  FORC3_0808 [ALG48185.1]
  FORC3_0072 [ALG47449.1]
CBM40
  FORC3_1686 [ALG49063.1]
CBM40+GH33
  FORC3_0721 [ALG48098.1]
CBM41+CBM48+GH13+CBM41+GH13
  FORC3_1026 [ALG48403.1]
CBM48+GH13
  FORC3_1731 [ALG49108.1]
  FORC3_1767 [ALG49144.1]
  FORC3_0069 [ALG47446.1]
  FORC3_1766 [ALG49143.1]
CBM50
  FORC3_2440 [ALG49817.1]
CBM51+GH98
  FORC3_0338 [ALG47715.1]